A KEGG organism pathway
Organism: Deinococcus deserti (Prokaryotes > Bacteria > Deinococcota > Deinococcus)
Projected from a reference pathway through KEGG orthologs, so not all of it need apply to this organism.

[Reactions]
- Trinitrotoluene => 4-Hydroxylamino-2,6-dinitrotoluene. Trinitrotoluene + 2 NADPH + 2 H+ <=> 4-Hydroxylamino-2,6-dinitrotoluene + 2 NADP+ + H2O (R08014, EC 1.-.-.-). Catalysed by N-ethylmaleimide reductase: Deide_06200.
- Trinitrotoluene => 4-Hydroxylamino-2,6-dinitrotoluene. Trinitrotoluene + 2 NADH + 2 H+ <=> 4-Hydroxylamino-2,6-dinitrotoluene + 2 NAD+ + H2O (R08017, EC 1.-.-.-). Catalysed by N-ethylmaleimide reductase: Deide_06200.
- Trinitrotoluene => 2-Hydroxylamino-4,6-dinitrotoluene. Trinitrotoluene + 2 NADH + 2 H+ <=> 2-Hydroxylamino-4,6-dinitrotoluene + 2 NAD+ + H2O (R08042, EC 1.-.-.-). Catalysed by N-ethylmaleimide reductase: Deide_06200.

Name of this pathway: Nitrotoluene degradation - Deinococcus deserti
KEGG pathway ddr00633
Class: Metabolism > Xenobiotics biodegradation and metabolism
